tetrapyrrole biosynthesis I (from glutamate) in Pleurocladia lacustris
Subsystem of phaeogem Pleurocladia lacustris, a genome-scale metabolic model of Pleurocladia lacustris. It holds 6 reactions and 16 genes.

1. Glutamate--tRNA ligase (GLURS-RXN)
   a tRNAglu + L-glutamate + ATP → an L-glutamyl-[tRNAGlu] + diphosphate + AMP  (cytosol)
   Genes: (P_lacustris_contig54_11824_1) or (P_lacustris_contig653_13127_1) or (P_lacustris_contig1171_1314_1) or (P_lacustris_contig576_12216_1) or (P_lacustris_contig80_14598_1) or (P_lacustris_contig6_12490_1) or (P_lacustris_contig753_14152_1) or (P_lacustris_contig287_8311_1)

2. GLUTRNAREDUCT-RXN
   an L-glutamyl-[tRNAGlu] + NADPH + H+ → (S)-4-amino-5-oxopentanoate + NADP+ + a tRNAglu  (cytosol)
   Genes: P_lacustris_contig1_18_1

3. (S)-4-Amino-5-oxopentanoate 4,5-aminomutase (GSAAMINOTRANS-RXN)
   (S)-4-amino-5-oxopentanoate → 5-aminolevulinate  (cytosol)
   Genes: P_lacustris_contig1156_1200_1

4. 5-Aminolevulinate hydro-lyase(adding 5-aminolevulinate and (PORPHOBILSYNTH-RXN)
   2 5-aminolevulinate → H+ + 2 H2O + porphobilinogen  (cytosol)
   Genes: (P_lacustris_contig1363_2575_1) or (P_lacustris_contig626_12792_1) or (P_lacustris_contig1659_4195_1) or (P_lacustris_contig821_14771_1 and P_lacustris_contig1363_2575_1)

5. Porphobilinogen ammonia-lyase (polymerizing) (OHMETHYLBILANESYN-RXN)
   4 porphobilinogen + H2O → preuroporphyrinogen + 4 ammonium  (cytosol)
   Genes: P_lacustris_contig496_11264_1

6. Hydroxymethylbilane hydro-lyase(cyclizing) (UROGENIIISYN-RXN)
   preuroporphyrinogen → uroporphyrinogen-III + H2O  (cytosol)
   Genes: P_lacustris_contig1364_2579_1